IMP biosynthesis via de novo pathway in Candidatus Hydrogenisulfobacillus filiaventi

Class: Purine metabolism. Proteins placed by automatic annotation (unreviewed entries).

Sub-pathway: IMP from 5-formamido-1-(5-phospho-D-ribosyl)imidazole-4-carboxamide
Step 1 of 1: IMP cyclohydrolase (EC 3.5.4.10); phosphoribosylaminoimidazolecarboxamide formyltransferase (EC 2.1.2.3). Genes: purH (R50_1753, A0A6F8ZHL4)
  IMP + H2O = 5-formamido-1-(5-phospho-D-ribosyl)imidazole-4-carboxamide [RHEA:18445]
  (6R)-10-formyltetrahydrofolate + 5-amino-1-(5-phospho-beta-D-ribosyl)imidazole-4-carboxamide = 5-formamido-1-(5-phospho-D-ribosyl)imidazole-4-carboxamide + (6S)-5,6,7,8-tetrahydrofolate [RHEA:22192]

Sub-pathway: N(1)-(5-phospho-D-ribosyl)glycinamide from 5-phospho-alpha-D-ribose 1-diphosphate
Step 1 of 2: amidophosphoribosyltransferase (EC 2.4.2.14). Genes: purF (R50_1756, A0A6F8ZH96)
  5-phospho-beta-D-ribosylamine + L-glutamate + diphosphate = 5-phospho-alpha-D-ribose 1-diphosphate + L-glutamine + H2O [RHEA:14905]
Step 2 of 2: phosphoribosylamine--glycine ligase (EC 6.3.4.13). Genes: purD (R50_1752, A0A6F8ZHQ9)
  5-phospho-beta-D-ribosylamine + glycine + ATP = N(1)-(5-phospho-beta-D-ribosyl)glycinamide + ADP + phosphate + H(+) [RHEA:17453]

Sub-pathway: N(2)-formyl-N(1)-(5-phospho-D-ribosyl)glycinamide from N(1)-(5-phospho-D-ribosyl)glycinamide (10-formyl THF route)
Step 1 of 1: phosphoribosylglycinamide formyltransferase 1 (EC 2.1.2.2). Genes: purN (R50_1754, A0A6F8ZGZ0)
  N(1)-(5-phospho-beta-D-ribosyl)glycinamide + (6R)-10-formyltetrahydrofolate = N(2)-formyl-N(1)-(5-phospho-beta-D-ribosyl)glycinamide + (6S)-5,6,7,8-tetrahydrofolate + H(+) [RHEA:15053]

Sub-pathway: 5-amino-1-(5-phospho-D-ribosyl)imidazole from N(2)-formyl-N(1)-(5-phospho-D-ribosyl)glycinamide
Step 1 of 2: phosphoribosylformylglycinamidine synthase (EC 6.3.5.3). Genes: purS (R50_1759, A0A6F8ZH42), purL (R50_1757, A0A6F8ZI44)
  N(2)-formyl-N(1)-(5-phospho-beta-D-ribosyl)glycinamide + L-glutamine + ATP + H2O = 2-formamido-N(1)-(5-O-phospho-beta-D-ribosyl)acetamidine + L-glutamate + ADP + phosphate + H(+) [RHEA:17129]
Step 1 of 2: phosphoribosylformylglycinamidine synthase (EC 6.3.5.3); glutaminase (EC 3.5.1.2). Genes: purQ (R50_1758, A0A6F8ZHV6)
  N(2)-formyl-N(1)-(5-phospho-beta-D-ribosyl)glycinamide + L-glutamine + ATP + H2O = 2-formamido-N(1)-(5-O-phospho-beta-D-ribosyl)acetamidine + L-glutamate + ADP + phosphate + H(+) [RHEA:17129]
  L-glutamine + H2O = L-glutamate + NH4(+) [RHEA:15889]
Step 2 of 2: phosphoribosylformylglycinamidine cyclo-ligase (EC 6.3.3.1). Genes: purM (R50_1755, A0A6F8ZHJ6)
  2-formamido-N(1)-(5-O-phospho-beta-D-ribosyl)acetamidine + ATP = 5-amino-1-(5-phospho-beta-D-ribosyl)imidazole + ADP + phosphate + H(+) [RHEA:23032]

Sub-pathway: 5-amino-1-(5-phospho-D-ribosyl)imidazole-4-carboxylate from 5-amino-1-(5-phospho-D-ribosyl)imidazole (N5-CAIR route)
Step 1 of 2: 5-(carboxyamino)imidazole ribonucleotide synthase (EC 6.3.4.18). Genes: purK (R50_1605, A0A6F8ZH40)
  5-amino-1-(5-phospho-beta-D-ribosyl)imidazole + hydrogencarbonate + ATP = 5-carboxyamino-1-(5-phospho-D-ribosyl)imidazole + ADP + phosphate + 2 H(+) [RHEA:19317]
Step 2 of 2: 5-(carboxyamino)imidazole ribonucleotide mutase (EC 5.4.99.18). Genes: purE (R50_1606, A0A6F8ZGU3)
  5-carboxyamino-1-(5-phospho-D-ribosyl)imidazole + H(+) = 5-amino-1-(5-phospho-D-ribosyl)imidazole-4-carboxylate [RHEA:13193]

Sub-pathway: 5-amino-1-(5-phospho-D-ribosyl)imidazole-4-carboxamide from 5-amino-1-(5-phospho-D-ribosyl)imidazole-4-carboxylate
Step 1 of 2: phosphoribosylaminoimidazolesuccinocarboxamide synthase (EC 6.3.2.6). Genes: purC (R50_1760, A0A6F8ZII7)
  5-amino-1-(5-phospho-D-ribosyl)imidazole-4-carboxylate + L-aspartate + ATP = (2S)-2-[5-amino-1-(5-phospho-beta-D-ribosyl)imidazole-4-carboxamido]succinate + ADP + phosphate + 2 H(+) [RHEA:22628]
Step 2 of 2: adenylosuccinate lyase (EC 4.3.2.2). Genes: purB (R50_1761, A0A6F8ZHY3)
  (2S)-2-[5-amino-1-(5-phospho-beta-D-ribosyl)imidazole-4-carboxamido]succinate = 5-amino-1-(5-phospho-beta-D-ribosyl)imidazole-4-carboxamide + fumarate [RHEA:23920]
  N(6)-(1,2-dicarboxyethyl)-AMP = fumarate + AMP [RHEA:16853]

Sub-pathway: formate from 10-formyl-5,6,7,8-tetrahydrofolate
Step 1 of 1: formyltetrahydrofolate deformylase (EC 3.5.1.10). Genes: purU (R50_1117, A0A6F8ZG29)
  (6R)-10-formyltetrahydrofolate + H2O = (6S)-5,6,7,8-tetrahydrofolate + formate + H(+) [RHEA:19833]
